Organism: Marchantia polymorpha
Source: MapMan bin assignment (PLAZA 5.0)

Subgroup 1 (1):
Mapoly0146s0009

Subgroup 2 (3):
Mapoly0062s0114, Mapoly0093s0066, Mapoly0099s0061

MapMan bin: Protein modification > phosphorylation > TKL protein kinase superfamily > LRR-VI protein kinase families
Identifier: 18.4.1.6
Parent bin: Protein modification > phosphorylation > TKL protein kinase superfamily
Child terms with annotated genes: Protein modification > phosphorylation > TKL protein kinase superfamily > LRR-VI protein kinase families > protein kinase (LRR-VI-1) (1); Protein modification > phosphorylation > TKL protein kinase superfamily > LRR-VI protein kinase families > protein kinase (LRR-VI-2) (3)
